Steroid degradation - Mycobacterium tuberculosis H37Rv
KEGG pathway mtu00984
Organism: Mycobacterium tuberculosis H37Rv (Prokaryotes > Bacteria > Actinomycetota > Mycobacterium)
Projected from a reference pathway through KEGG orthologs, so not all of it need apply to this organism.
Class: Metabolism > Xenobiotics biodegradation and metabolism

Reactions
- Cholesterol => Cholest-4-en-3-one. Cholesterol + Oxygen <=> Cholest-4-en-3-one + Hydrogen peroxide (R01459, EC 1.1.3.6). Catalysed by cholesterol oxidase: choD (Rv3409c).
- Cholest-4-en-3-one => Delta4-Dafachronic acid. Cholest-4-en-3-one + 6 Reduced ferredoxin + 6 H+ + 3 Oxygen <=> Delta4-Dafachronic acid + 6 Oxidized ferredoxin + 4 H2O (R11357, EC 1.14.15.29). Catalysed by cholest-4-en-3-one 26-monooxygenase: cyp125 (Rv3545c).
- Androstenedione => Androsta-1,4-diene-3,17-dione. Androstenedione + Acceptor <=> Androsta-1,4-diene-3,17-dione + Reduced acceptor (R09884, EC 1.3.99.4). Catalysed by 3-oxosteroid 1-dehydrogenase: kstD (Rv3537).
- Androsta-1,4-diene-3,17-dione => 9alpha-Hydroxyandrosta-1,4-diene-3,17-dione. Androsta-1,4-diene-3,17-dione + 2 Reduced ferredoxin + 2 H+ + Oxygen <=> 9alpha-Hydroxyandrosta-1,4-diene-3,17-dione + 2 Oxidized ferredoxin + H2O (R09860, EC 1.14.15.30). Catalysed by 3-ketosteroid 9alpha-monooxygenase subunit A: kshA (Rv3526); 3-ketosteroid 9alpha-monooxygenase subunit B: kshB (Rv3571).
- 3-Hydroxy-9,10-secoandrosta-1,3,5(10)-triene-9,17-dione => 3,4-Dihydroxy-9,10-secoandrosta-1,3,5(10)-triene-9,17-dione. 3-Hydroxy-9,10-secoandrosta-1,3,5(10)-triene-9,17-dione + Reduced FMN + Oxygen <=> 3,4-Dihydroxy-9,10-secoandrosta-1,3,5(10)-triene-9,17-dione + FMN + H2O (R09819, EC 1.14.14.12). Catalysed by 3-hydroxy-9,10-secoandrosta-1,3,5(10)-triene-9,17-dione monooxygenase: hsaA (Rv3570c); 3-hydroxy-9,10-secoandrosta-1,3,5(10)-triene-9,17-dione monooxygenase reductase component: hsaB (Rv3567c).
- 3,4-Dihydroxy-9,10-secoandrosta-1,3,5(10)-triene-9,17-dione => 3-Hydroxy-5,9,17-trioxo-4,5:9,10-disecoandrosta-1(10),2-dien-4-oate. 3,4-Dihydroxy-9,10-secoandrosta-1,3,5(10)-triene-9,17-dione + Oxygen <=> 3-Hydroxy-5,9,17-trioxo-4,5:9,10-disecoandrosta-1(10),2-dien-4-oate (R04597, EC 1.13.11.25). Catalysed by 3,4-dihydroxy-9,10-secoandrosta-1,3,5(10)-triene-9,17-dione 4,5-dioxygenase: hsaC (Rv3568c).
- 3-Hydroxy-5,9,17-trioxo-4,5:9,10-disecoandrosta-1(10),2-dien-4-oate => 3-[(3aS,4S,7aS)-7a-Methyl-1,5-dioxo-octahydro-1H-inden-4-yl]propanoate. 3-Hydroxy-5,9,17-trioxo-4,5:9,10-disecoandrosta-1(10),2-dien-4-oate + H2O <=> 3-[(3aS,4S,7aS)-7a-Methyl-1,5-dioxo-octahydro-1H-inden-4-yl]propanoate + (2Z,4Z)-2-Hydroxyhexa-2,4-dienoate (R09883, EC 3.7.1.17). Catalysed by 4,5:9,10-diseco-3-hydroxy-5,9,17-trioxoandrosta-1(10),2-diene-4-oate hydrolase: hsaD (Rv3569c).
- 3-[(3aS,4S,7aS)-7a-Methyl-1,5-dioxo-octahydro-1H-inden-4-yl]propanoate => 3-[(3aS,4S,7aS)-7a-Methyl-1,5-dioxo-octahydro-1H-inden-4-yl]propanoyl-CoA. ATP + 3-[(3aS,4S,7aS)-7a-Methyl-1,5-dioxo-octahydro-1H-inden-4-yl]propanoate + CoA <=> AMP + Diphosphate + 3-[(3aS,4S,7aS)-7a-Methyl-1,5-dioxo-octahydro-1H-inden-4-yl]propanoyl-CoA (R10769, EC 6.2.1.41). Catalysed by HIP---CoA ligase: fadD3 (Rv3561).
- Cholest-4-en-3-one => (25R)-3-Oxocholest-4-en-26-oate. Cholest-4-en-3-one + 6 Reduced [2Fe-2S] ferredoxin + 3 Oxygen <=> (25R)-3-Oxocholest-4-en-26-oate + 6 Oxidized [2Fe-2S] ferredoxin + 4 H2O (R11361, EC 1.14.15.28). Catalysed by cholest-4-en-3-one 26-monooxygenase: cyp142 (Rv3518c).
- Cholesterol => Cholest-4-en-3-one. Cholesterol + NAD+ <=> Cholest-4-en-3-one + NADH + H+ (R09920, EC 1.1.1.145, 5.3.3.1). Catalysed by 3beta-hydroxy-Delta5-steroid dehydrogenase / steroid Delta-isomerase: Rv1106c.
- 5-Androstene-3,17-dione <=> Androstenedione (R09955, EC 5.3.3.1). Catalysed by steroid Delta-isomerase: Rv0760c.

Compounds on the reference map, across all species
Pyruvate; Acetyl-CoA; Succinyl-CoA; Propanoyl-CoA; Cholesterol; Androstenedione; Propanal; Testosterone; Cholest-4-en-3-one; 5alpha-Androstane-3,17-dione; Dehydroepiandrosterone; 3,4-Dihydroxy-9,10-secoandrosta-1,3,5(10)-triene-9,17-dione; 3-Hydroxy-5,9,17-trioxo-4,5:9,10-disecoandrosta-1(10),2-dien-4-oate; 4-Hydroxy-2-oxohexanoic acid; Epiandrosterone; 2-Hydroxy-cis-hex-2,4-dienoate; 9alpha-Hydroxyandrosta-1,4-diene-3,17-dione; 3-Hydroxy-9,10-secoandrosta-1,3,5(10)-triene-9,17-dione; Androsta-1,4-diene-3,17-dione; 3-[(3aS,4S,7aS)-7a-Methyl-1,5-dioxo-octahydro-1H-inden-4-yl]propanoate; 5-Androstene-3,17-dione; 3-[(3aS,4S,7aS)-7a-Methyl-1,5-dioxo-octahydro-1H-inden-4-yl]propanoyl-CoA; (25R)-3-Oxocholest-4-en-26-oate; (25S)-3-Oxocholest-4-en-26-oyl-CoA; Delta4-Dafachronic acid; 3-Oxochol-4-en-24-oyl-CoA; 3-[(3aS,4S,5R,7aS)-5-Hydroxy-7a-methyl-1-oxooctahydro-1H-inden-4-yl]propanoyl-CoA; (2E)-3-[(3aS,4S,5R,7aS)-5-Hydroxy-7a-methyl-1-oxooctahydro-1H-inden-4-yl]prop-2-enoyl-CoA; 3-[(3aS,4S,5R,7aS)-5-Hydroxy-7a-methyl-1-oxooctahydro-1H-inden-4-yl]-3-hydroxypropanoyl-CoA; 3-[(3aS,4S,5R,7aS)-5-Hydroxy-7a-methyl-1-oxooctahydro-1H-inden-4-yl]-3-oxopropanoyl-CoA; (3aS,4S,5R,7aS)-5-Hydroxy-7a-methyl-1-oxooctahydro-1H-indene-4-carboxyl-CoA; (7aS)-7a-Methyl-1,5-dioxo-2,3,5,6,7,7a-hexahydro-1H-indene-4-carboxyl-CoA; 3-Oxocholest-4,24-dien-26-oyl-CoA; (25R)-3-Oxocholest-4-en-26-oyl-CoA; 24-Hydroxy-3-oxocholest-4-en-26-oyl-CoA; 3,24-Dioxocholest-4-en-26-oyl-CoA; 3-Oxochol-4,22-dien-24-oyl-CoA; (22S)-Hydroxy-3-oxochol-4-en-24-oyl-CoA; 3,22-Dioxochol-4-en-24-oyl-CoA; 3-Oxopregnene-20-carboxyl-CoA; 3-Oxo-4,17-pregnadiene-20-carboxyl-CoA; 17-Hydroxy-3-oxo-4-pregnene-20-carboxyl-CoA; (3R)-2-(2-carboxyethyl)-3-methyl-6-oxocyclohex-1-ene-1-carboxyl-CoA; 9-Carboxy-6-methyl-3,7-dioxononanoyl-CoA; 7-Carboxy-4-methyl-5-oxoheptanoyl-CoA; (2E)-7-Carboxy-4-methyl-5-oxohept-2-enoyl-CoA; 7-Carboxy-3-hydroxy-4-methyl-5-oxoheptanoyl-CoA; 7-Carboxy-4-methyl-3,5-dioxoheptanoyl-CoA; 5-Carboxy-2-methyl-3-oxopentanoyl-CoA

Related pathways
- Glycolysis / Gluconeogenesis; Citrate cycle (TCA cycle); Steroid biosynthesis; Propanoate metabolism

References
- Olivera ER and Luengo JM. Steroids as Environmental Compounds Recalcitrant to Degradation: Genetic  Mechanisms of Bacterial Biodegradation Pathways. Genes (Basel) 10 (2019) doi:10.3390/genes10070512
- Horinouchi M et al. Steroid degradation in Comamonas testosteroni. J Steroid Biochem Mol Biol 129:4-14 (2012) doi:10.1016/j.jsbmb.2010.10.008
- Horinouchi M et al. Steroid degradation genes in Comamonas testosteroni TA441: Isolation of genes encoding a Delta4(5)-isomerase and 3alpha- and 3beta-dehydrogenases and evidence for a 100 kb steroid degradation gene hot spot. J Steroid Biochem Mol Biol 122:253-63 (2010) doi:10.1016/j.jsbmb.2010.06.002
- Horinouchi M and Hayashi T. Identification of the Coenzyme A (CoA) Ester Intermediates and Genes Involved in  the Cleavage and Degradation of the Steroidal C-Ring by Comamonas testosteroni  TA441. Appl Environ Microbiol 87:e0110221 (2021) doi:10.1128/AEM.01102-21
- Horinouchi M and Hayashi T. Comprehensive summary of steroid metabolism in Comamonas testosteroni TA441:  entire degradation process of basic four rings and removal of C12 hydroxyl group. Appl Environ Microbiol 89:e0014323 (2023) doi:10.1128/aem.00143-23
- Ouellet H et al. Cholesterol catabolism as a therapeutic target in Mycobacterium tuberculosis. Trends Microbiol 19:530-9 (2011) doi:10.1016/j.tim.2011.07.009
- Van der Geize R et al. A gene cluster encoding cholesterol catabolism in a soil actinomycete provides insight into Mycobacterium tuberculosis survival in macrophages. Proc Natl Acad Sci U S A 104:1947-52 (2007) doi:10.1073/pnas.0605728104
- Thomas ST et al. Pathway profiling in Mycobacterium tuberculosis: elucidation of cholesterol-derived catabolite and enzymes that catalyze its metabolism. J Biol Chem 286:43668-78 (2011) doi:10.1074/jbc.M111.313643
- Crowe AM et al. Catabolism of the Last Two Steroid Rings in Mycobacterium tuberculosis and Other  Bacteria. mBio 8 (2017) doi:10.1128/mBio.00321-17
- Yuan T et al. Enzymatic beta-Oxidation of the Cholesterol Side Chain in Mycobacterium tuberculosis  Bifurcates Stereospecifically at Hydration of 3-Oxo-cholest-4,22-dien-24-oyl-CoA. ACS Infect Dis 7:1739-1751 (2021) doi:10.1021/acsinfecdis.1c00069
